AMP biosynthesis via de novo pathway in Fluviispira sanaruensis

Class: Purine metabolism. Proteins placed by automatic annotation (unreviewed entries).

Sub-pathway: AMP from IMP
Step 1 of 2: adenylosuccinate synthase (EC 6.3.4.4). Genes: purA (JCM31447_19580, A0A4P2VN46)
  IMP + L-aspartate + GTP = N(6)-(1,2-dicarboxyethyl)-AMP + GDP + phosphate + 2 H(+) [RHEA:15753]
Step 2 of 2: adenylosuccinate lyase (EC 4.3.2.2). Genes: JCM31447_11670 (A0A4P2VTK5)
  N(6)-(1,2-dicarboxyethyl)-AMP = fumarate + AMP [RHEA:16853]
  (2S)-2-[5-amino-1-(5-phospho-beta-D-ribosyl)imidazole-4-carboxamido]succinate = 5-amino-1-(5-phospho-beta-D-ribosyl)imidazole-4-carboxamide + fumarate [RHEA:23920]
